# Cell wall organisation > pectin > rhamnogalacturonan I > modification and degradation > beta-L-arabinopyranosidase (APSE)

Organism: Chenopodium quinoa
Source: MapMan bin assignment (MapMan store resource 546)

Genes assigned to this bin (3):
- aur62005500-ra
- aur62005279-ra
- aur62024240-ra

Identifier: 21.3.2.2.5
Parent bin: Cell wall organisation > pectin > rhamnogalacturonan I > modification and degradation
